A KEGG organism pathway
Organism: Cellulomonas wangsupingiae (Prokaryotes > Bacteria > Actinomycetota > Cellulomonas)
Genes are placed on KEGG's reference pathway by orthology. The organism may not use every step.

[Interactions and regulation (reference wiring, genes placed by orthology)]
NP075_03720 [cheA] activates NP075_03745 [cheY]/NP075_03755 [cheY] and cheB by phosphorylation.
NP075_03745 [cheY]/NP075_03755 [cheY] acts indirectly on the complex of NP075_03670 [fliM] + fliG.
The complex of NP075_03670 [fliM] + fliG acts indirectly on the complex of NP075_03655 [motA] + NP075_03660 [motB].
Maltose activates NP075_11440 [malE].

[Genes]
NP075_11440: extracellular solute-binding protein [K10108]
NP075_03720: chemotaxis protein CheW [K03407; EC 2.7.13.3]
NP075_03725: chemotaxis protein CheW [K03408]
NP075_03745: response regulator [K03413]
NP075_03755: response regulator [K03413]
cheB (NP075_03735): chemotaxis-specific protein-glutamate methyltransferase CheB [K03412; EC 3.1.1.61, 3.5.1.44]
NP075_03740: protein-glutamate O-methyltransferase CheR [K00575; EC 2.1.1.80]
fliG (NP075_03610): flagellar motor switch protein FliG [K02410]
NP075_03670: flagellar motor switch protein FliM [K02416]
NP075_03655: MotA/TolQ/ExbB proton channel family protein [K02556]
NP075_03660: flagellar motor protein MotB [K02557]

Name of this pathway: Bacterial chemotaxis - Cellulomonas wangsupingiae
KEGG pathway cwn02030
Class: Cellular Processes > Cell motility
